A KEGG organism pathway
Organism: Actinotignum timonense (Prokaryotes > Bacteria > Actinomycetota > Actinotignum)
Genes are placed on KEGG's reference pathway by orthology. The organism may not use every step.

[Reaction sequence 1]
1) Acetyl-[acyl-carrier protein] + Malonyl-[acyl-carrier protein] => Acetoacetyl-[acp]. Acetyl-[acyl-carrier protein] + Malonyl-[acyl-carrier protein] <=> Acetoacetyl-[acp] + CO2 + Acyl-carrier protein (R04355, EC 2.3.1.-). Catalysed by fatty acid synthase, bacteria type: CYJ17_0008170.
2) Acetoacetyl-[acp] <=> (3R)-3-Hydroxybutanoyl-[acyl-carrier protein]. (3R)-3-Hydroxybutanoyl-[acyl-carrier protein] + NADP+ <=> Acetoacetyl-[acp] + NADPH + H+ (R04533, EC 1.1.1.100, 2.3.1.-). Catalysed by 3-oxoacyl-[acyl-carrier protein] reductase: CYJ17_0004575, CYJ17_0006190; fatty acid synthase, bacteria type: CYJ17_0008170.
3) (3R)-3-Hydroxybutanoyl-[acyl-carrier protein] <=> But-2-enoyl-[acyl-carrier protein]. (3R)-3-Hydroxybutanoyl-[acyl-carrier protein] <=> But-2-enoyl-[acyl-carrier protein] + H2O (R04428, EC 2.3.1.-). Catalysed by fatty acid synthase, bacteria type: CYJ17_0008170.
4) But-2-enoyl-[acyl-carrier protein] <=> Butyryl-[acp]. Butyryl-[acp] + NAD+ <=> But-2-enoyl-[acyl-carrier protein] + NADH + H+ (R04429, EC 2.3.1.-). Catalysed by fatty acid synthase, bacteria type: CYJ17_0008170.
5) Butyryl-[acp] + Malonyl-[acyl-carrier protein] => 3-Oxohexanoyl-[acp]. Butyryl-[acp] + Malonyl-[acyl-carrier protein] <=> 3-Oxohexanoyl-[acp] + CO2 + Acyl-carrier protein (R04952, EC 2.3.1.-). Catalysed by fatty acid synthase, bacteria type: CYJ17_0008170.
6) 3-Oxohexanoyl-[acp] <=> (3R)-3-Hydroxyhexanoyl-[acyl-carrier protein]. (3R)-3-Hydroxyhexanoyl-[acyl-carrier protein] + NADP+ <=> 3-Oxohexanoyl-[acp] + NADPH + H+ (R04953, EC 1.1.1.100, 2.3.1.-). Catalysed by 3-oxoacyl-[acyl-carrier protein] reductase: CYJ17_0004575, CYJ17_0006190; fatty acid synthase, bacteria type: CYJ17_0008170.
7) (3R)-3-Hydroxyhexanoyl-[acyl-carrier protein] <=> trans-Hex-2-enoyl-[acp]. (3R)-3-Hydroxyhexanoyl-[acyl-carrier protein] <=> trans-Hex-2-enoyl-[acp] + H2O (R04954, EC 2.3.1.-). Catalysed by fatty acid synthase, bacteria type: CYJ17_0008170.
8) trans-Hex-2-enoyl-[acp] <=> Hexanoyl-[acp]. Hexanoyl-[acp] + NAD+ <=> trans-Hex-2-enoyl-[acp] + NADH + H+ (R04955, EC 2.3.1.-). Catalysed by fatty acid synthase, bacteria type: CYJ17_0008170.
9) Hexanoyl-[acp] + Malonyl-[acyl-carrier protein] => 3-Oxooctanoyl-[acp]. Hexanoyl-[acp] + Malonyl-[acyl-carrier protein] <=> 3-Oxooctanoyl-[acp] + CO2 + Acyl-carrier protein (R04957, EC 2.3.1.-). Catalysed by fatty acid synthase, bacteria type: CYJ17_0008170.
10) 3-Oxooctanoyl-[acp] <=> (3R)-3-Hydroxyoctanoyl-[acyl-carrier protein]. (3R)-3-Hydroxyoctanoyl-[acyl-carrier protein] + NADP+ <=> 3-Oxooctanoyl-[acp] + NADPH + H+ (R04536, EC 1.1.1.100, 2.3.1.-). Catalysed by 3-oxoacyl-[acyl-carrier protein] reductase: CYJ17_0004575, CYJ17_0006190; fatty acid synthase, bacteria type: CYJ17_0008170.
11) (3R)-3-Hydroxyoctanoyl-[acyl-carrier protein] <=> trans-Oct-2-enoyl-[acp]. (3R)-3-Hydroxyoctanoyl-[acyl-carrier protein] <=> trans-Oct-2-enoyl-[acp] + H2O (R04537, EC 2.3.1.-). Catalysed by fatty acid synthase, bacteria type: CYJ17_0008170.
12) trans-Oct-2-enoyl-[acp] <=> Octanoyl-[acp]. Octanoyl-[acp] + NAD+ <=> trans-Oct-2-enoyl-[acp] + NADH + H+ (R04958, EC 2.3.1.-). Catalysed by fatty acid synthase, bacteria type: CYJ17_0008170.
13) Octanoyl-[acp] + Malonyl-[acyl-carrier protein] => 3-Oxodecanoyl-[acp]. Octanoyl-[acp] + Malonyl-[acyl-carrier protein] <=> 3-Oxodecanoyl-[acp] + CO2 + Acyl-carrier protein (R04960, EC 2.3.1.-). Catalysed by fatty acid synthase, bacteria type: CYJ17_0008170.
14) 3-Oxodecanoyl-[acp] <=> (3R)-3-Hydroxydecanoyl-[acyl-carrier protein]. (3R)-3-Hydroxydecanoyl-[acyl-carrier protein] + NADP+ <=> 3-Oxodecanoyl-[acp] + NADPH (R04534, EC 1.1.1.100, 2.3.1.-). Catalysed by 3-oxoacyl-[acyl-carrier protein] reductase: CYJ17_0004575, CYJ17_0006190; fatty acid synthase, bacteria type: CYJ17_0008170.
15) (3R)-3-Hydroxydecanoyl-[acyl-carrier protein] <=> trans-Dec-2-enoyl-[acp]. (3R)-3-Hydroxydecanoyl-[acyl-carrier protein] <=> trans-Dec-2-enoyl-[acp] + H2O (R04535, EC 2.3.1.-). Catalysed by fatty acid synthase, bacteria type: CYJ17_0008170.
16) trans-Dec-2-enoyl-[acp] <=> Decanoyl-[acp]. Decanoyl-[acp] + NAD+ <=> trans-Dec-2-enoyl-[acp] + NADH + H+ (R04961, EC 2.3.1.-). Catalysed by fatty acid synthase, bacteria type: CYJ17_0008170.
17) Decanoyl-[acp] + Malonyl-[acyl-carrier protein] => 3-Oxododecanoyl-[acp]. Decanoyl-[acp] + Malonyl-[acyl-carrier protein] <=> 3-Oxododecanoyl-[acp] + CO2 + Acyl-carrier protein (R04963, EC 2.3.1.-). Catalysed by fatty acid synthase, bacteria type: CYJ17_0008170.
18) 3-Oxododecanoyl-[acp] <=> (3R)-3-Hydroxydodecanoyl-[acyl-carrier protein]. (3R)-3-Hydroxydodecanoyl-[acyl-carrier protein] + NADP+ <=> 3-Oxododecanoyl-[acp] + NADPH + H+ (R04964, EC 1.1.1.100, 2.3.1.-). Catalysed by 3-oxoacyl-[acyl-carrier protein] reductase: CYJ17_0004575, CYJ17_0006190; fatty acid synthase, bacteria type: CYJ17_0008170.
19) (3R)-3-Hydroxydodecanoyl-[acyl-carrier protein] <=> trans-Dodec-2-enoyl-[acp]. (3R)-3-Hydroxydodecanoyl-[acyl-carrier protein] <=> trans-Dodec-2-enoyl-[acp] + H2O (R04965, EC 2.3.1.-). Catalysed by fatty acid synthase, bacteria type: CYJ17_0008170.
20) trans-Dodec-2-enoyl-[acp] <=> Dodecanoyl-[acyl-carrier protein]. Dodecanoyl-[acyl-carrier protein] + NAD+ <=> trans-Dodec-2-enoyl-[acp] + NADH + H+ (R04724, EC 2.3.1.-). Catalysed by fatty acid synthase, bacteria type: CYJ17_0008170.
21) Dodecanoyl-[acyl-carrier protein] + Malonyl-[acyl-carrier protein] => 3-Oxotetradecanoyl-[acp]. Dodecanoyl-[acyl-carrier protein] + Malonyl-[acyl-carrier protein] <=> 3-Oxotetradecanoyl-[acp] + CO2 + Acyl-carrier protein (R04726, EC 2.3.1.-). Catalysed by fatty acid synthase, bacteria type: CYJ17_0008170.
22) 3-Oxotetradecanoyl-[acp] <=> (3R)-3-Hydroxytetradecanoyl-[acyl-carrier protein]. (3R)-3-Hydroxytetradecanoyl-[acyl-carrier protein] + NADP+ <=> 3-Oxotetradecanoyl-[acp] + NADPH + H+ (R04566, EC 1.1.1.100, 2.3.1.-). Catalysed by 3-oxoacyl-[acyl-carrier protein] reductase: CYJ17_0004575, CYJ17_0006190; fatty acid synthase, bacteria type: CYJ17_0008170.
23) (3R)-3-Hydroxytetradecanoyl-[acyl-carrier protein] <=> trans-Tetradec-2-enoyl-[acp]. (3R)-3-Hydroxytetradecanoyl-[acyl-carrier protein] <=> trans-Tetradec-2-enoyl-[acp] + H2O (R04568, EC 2.3.1.-). Catalysed by fatty acid synthase, bacteria type: CYJ17_0008170.
24) trans-Tetradec-2-enoyl-[acp] <=> Tetradecanoyl-[acp]. Tetradecanoyl-[acp] + NAD+ <=> trans-Tetradec-2-enoyl-[acp] + NADH + H+ (R04966, EC 2.3.1.-). Catalysed by fatty acid synthase, bacteria type: CYJ17_0008170.
25) Tetradecanoyl-[acp] + Malonyl-[acyl-carrier protein] => 3-Oxohexadecanoyl-[acp]. Tetradecanoyl-[acp] + Malonyl-[acyl-carrier protein] <=> 3-Oxohexadecanoyl-[acp] + CO2 + Acyl-carrier protein (R04968, EC 2.3.1.-). Catalysed by fatty acid synthase, bacteria type: CYJ17_0008170.
26) 3-Oxohexadecanoyl-[acp] <=> (3R)-3-Hydroxypalmitoyl-[acyl-carrier protein]. (3R)-3-Hydroxypalmitoyl-[acyl-carrier protein] + NADP+ <=> 3-Oxohexadecanoyl-[acp] + NADPH + H+ (R04543, EC 1.1.1.100, 2.3.1.-). Catalysed by 3-oxoacyl-[acyl-carrier protein] reductase: CYJ17_0004575, CYJ17_0006190; fatty acid synthase, bacteria type: CYJ17_0008170.
27) (3R)-3-Hydroxypalmitoyl-[acyl-carrier protein] <=> trans-Hexadec-2-enoyl-[acp]. (3R)-3-Hydroxypalmitoyl-[acyl-carrier protein] <=> trans-Hexadec-2-enoyl-[acp] + H2O (R04544, EC 2.3.1.-). Catalysed by fatty acid synthase, bacteria type: CYJ17_0008170.
28) trans-Hexadec-2-enoyl-[acp] <=> Hexadecanoyl-[acp]. Hexadecanoyl-[acp] + NAD+ <=> trans-Hexadec-2-enoyl-[acp] + NADH + H+ (R04969, EC 2.3.1.-). Catalysed by fatty acid synthase, bacteria type: CYJ17_0008170.

[Reaction sequence 2]
1) Acetyl-CoA <=> Malonyl-CoA. ATP + Acetyl-CoA + HCO3- <=> ADP + Orthophosphate + Malonyl-CoA (R00742, EC 6.4.1.2). Catalysed by acetyl-CoA/propionyl-CoA/long-chain acyl-CoA carboxylase, biotin carboxylase, biotin carboxyl carrier protein: CYJ17_0008180.
2) Malonyl-CoA => Malonyl-[acyl-carrier protein]. Malonyl-CoA + Acyl-carrier protein <=> CoA + Malonyl-[acyl-carrier protein] (R01626, EC 2.3.1.-). Catalysed by fatty acid synthase, bacteria type: CYJ17_0008170.
3) From the substrate of step 1: Acetyl-CoA => Acetyl-[acyl-carrier protein]. Acetyl-CoA + Acyl-carrier protein <=> CoA + Acetyl-[acyl-carrier protein] (R01624, EC 2.3.1.-). Catalysed by fatty acid synthase, bacteria type: CYJ17_0008170.
4) Acetyl-[acyl-carrier protein] + Malonyl-[acyl-carrier protein] => Acetoacetyl-[acp]. Reaction R04355 (CYJ17_0008170), as in step 1 of reaction sequence 1.

[Further reactions]
- Hexadecanoic acid => Palmitoyl-CoA. ATP + Hexadecanoic acid + CoA <=> AMP + Palmitoyl-CoA + Diphosphate (R01280, EC 6.2.1.3). Catalysed by long-chain-fatty-acid---CoA ligase: CYJ17_0005270, CYJ17_0005750, CYJ17_0006085.
- 3-Oxoacyl-[acyl-carrier protein] <=> (3R)-3-Hydroxyacyl-[acyl-carrier protein]. (3R)-3-Hydroxyacyl-[acyl-carrier protein] + NADP+ <=> 3-Oxoacyl-[acyl-carrier protein] + NADPH + H+ (R02767, EC 1.1.1.100). Catalysed by 3-oxoacyl-[acyl-carrier protein] reductase: CYJ17_0004575, CYJ17_0006190.
- Hexadecanoyl-[acp] + Malonyl-[acyl-carrier protein] => 3-Oxostearoyl-[acp]. Hexadecanoyl-[acp] + Malonyl-[acyl-carrier protein] <=> 3-Oxostearoyl-[acp] + Acyl-carrier protein + CO2 (R07762, EC 2.3.1.-). Catalysed by fatty acid synthase, bacteria type: CYJ17_0008170.
- 3-Oxostearoyl-[acp] <=> (3R)-3-Hydroxyoctadecanoyl-[acyl-carrier protein]. 3-Oxostearoyl-[acp] + NADPH + H+ <=> (3R)-3-Hydroxyoctadecanoyl-[acyl-carrier protein] + NADP+ (R07763, EC 1.1.1.100, 2.3.1.-). Catalysed by 3-oxoacyl-[acyl-carrier protein] reductase: CYJ17_0004575, CYJ17_0006190; fatty acid synthase, bacteria type: CYJ17_0008170.
- (3R)-3-Hydroxyoctadecanoyl-[acyl-carrier protein] <=> (2E)-Octadecenoyl-[acp]. (3R)-3-Hydroxyoctadecanoyl-[acyl-carrier protein] <=> (2E)-Octadecenoyl-[acp] + H2O (R07764, EC 2.3.1.-). Catalysed by fatty acid synthase, bacteria type: CYJ17_0008170.
- (2E)-Octadecenoyl-[acp] <=> Octadecanoyl-[acyl-carrier protein]. (2E)-Octadecenoyl-[acp] + NADH + H+ <=> Octadecanoyl-[acyl-carrier protein] + NAD+ (R07765, EC 2.3.1.-). Catalysed by fatty acid synthase, bacteria type: CYJ17_0008170.
- Hexadecanoyl-[acp] => Palmitoyl-CoA. Hexadecanoyl-[acp] + CoA <=> Palmitoyl-CoA + Acyl-carrier protein (R10700, EC 2.3.1.-). Catalysed by fatty acid synthase, bacteria type: CYJ17_0008170.
- Long-chain fatty acid => Long-chain acyl-CoA. ATP + Long-chain fatty acid + CoA <=> AMP + Diphosphate + Long-chain acyl-CoA (R00390, EC 6.2.1.3). Catalysed by long-chain-fatty-acid---CoA ligase: CYJ17_0005270, CYJ17_0005750, CYJ17_0006085.
- Malonyl-CoA + Acetyl-CoA => Long-chain acyl-CoA. Acetyl-CoA + n Malonyl-CoA + n NADPH + n NADH + 2n H+ <=> Long-chain acyl-CoA + n CoA + n CO2 + n NADP+ + n NAD+ + n H2O (R12328, EC 2.3.1.-). Catalysed by fatty acid synthase, bacteria type: CYJ17_0008170.

The pathway described above: Fatty acid biosynthesis - Actinotignum timonense
KEGG pathway atim00061
Class: Metabolism > Lipid metabolism

[Modules complete in this genome]
- beta-Oxidation, acyl-CoA synthesis (M00086)
- Fatty acid biosynthesis, elongation (M00083)
